Organism: Rattus norvegicus (translated from human by orthology)

Regulation collected from pathway and interaction resources:
- A0A0G2JSI8 regulates transcription of [this gene product] [HTRIdb; PMID 20610535]
- Binding partners, no direction known: A0A8I6AQ21 [HINT, HuRI, IntAct; PMID 33961781, 35271311, 37172566, 38459129, 32296183]; Ccdc22 [HINT, IntAct; PMID 23563313, 26496610, 33961781, 35271311, 37172566, 38459129]; Ccdc93 [HINT, IntAct; PMID 25355947, 26496610, 33961781, 35271311]; Commd3 [HINT, IntAct, Lit-BM-17; PMID 30833792, 33961781, 37172566, 38459129, 21900206, 26186194]

Target: Commd8
Identifier: B0K015